One subsystem of AGORA2 Eikenella corrodens ATCC 23834, a genome-scale metabolic model of Eikenella corrodens ATCC 23834, version 2.01: 13 reactions and 14 genes.

- FADH2 + Ubiquinone-8 <-> FAD + Ubiquinol-8 in the cytosol. succinate dehyrdogenase (EC 1.3.99.1), encoded by (g.2194.peg.2055 and g.2194.peg.2005) or g.2194.peg.2183 or g.2194.peg.2213.
- 3-Carboxy-1-hydroxypropyl-ThPP + lipoamide <-> S-Succinyldihydrolipoamide + Thiamine diphosphate in the cytosol. 3-Carboxy-1-hydroxypropyl-ThPP:lipoamide (EC 1.2.4.2), encoded by 546274.4.918_11.peg or 546274.4.919_12.peg.
- 2-Oxoglutarate + H+ + Thiamine diphosphate -> 3-Carboxy-1-hydroxypropyl-ThPP + CO2 in the cytosol. 2-oxoglutarate dehydrogenase (EC 1.2.4.2), encoded by 546274.4.918_11.peg or 546274.4.919_12.peg.
- Fumarate + Ubiquinol-8 -> Ubiquinone-8 + Succinate in the cytosol. fumarate reductase (EC 1.3.99.1), no gene assigned.
- FAD + Succinate -> FADH2 + Fumarate in the cytosol. succinate dehydrogenase, encoded by g.2194.peg.2183 or g.2194.peg.2213 or (g.2194.peg.2055 and unknown gene and g.2194.peg.2005).
- Fumarate + H2O <-> L-malate in the cytosol. Fumarase (EC 4.2.1.2), encoded by 546274.4.1246_36.peg.
- L-malate + NAD+ <-> H+ + NADH + Oxaloacetate in the cytosol. Malate Dehydrogenase (EC 1.1.1.299, 1.1.1.37), encoded by 546274.4.911_38.peg.
- ITP(3-) + Oxaloacetate -> CO2 + IDP(3-) + Phosphoenolpyruvate in the cytosol. ITP oxaloacetate carboxy lyase adding ITP phosphoenolpyruvate forming, irreversible, encoded by g.2194.peg.439.
- L-malate + NAD+ -> CO2 + NADH + Pyruvate in the cytosol. malic enzyme (NAD) (EC 1.1.1.38), encoded by g.2194.peg.1111.
- Ubiquinone-8 + Succinate -> Fumarate + Ubiquinol-8 in the cytosol. succinate dehydrogenase (irreversible) (EC 1.3.5.2), encoded by 546274.4.912_29.peg or 546274.4.913_33.peg.
- Menaquinone 8 + Succinate -> Fumarate + Menaquinol 8 in the cytosol. succinate dehydrogenase (irreversible) (menaquinone8), encoded by 546274.4.912_29.peg or 546274.4.913_33.peg.
- ATP + CoA + Succinate <-> ADP + phosphate + Succinyl-CoA in the cytosol. succinyl-CoA synthetase (ADP-forming) (EC 6.2.1.5), encoded by 546274.4.412_20.peg or 546274.4.413_21.peg.
- dihydrolipoamide + Succinyl-CoA -> S-Succinyldihydrolipoamide + CoA in the cytosol. succinyl-CoA:enzyme N6-(dihydrolipoyl)lysine S-succinyltransferase, irreversible, encoded by 546274.4.918_11.peg or 546274.4.919_12.peg.

Subsystem: Citric acid cycle